Pathway: Exopolysaccharide biosynthesis - Pseudomonas putida DOT-T1E
KEGG pathway ppx00543
Organism: Pseudomonas putida DOT-T1E (Prokaryotes > Bacteria > other Gammaproteobacteria > Pseudomonas)
Projected from a reference pathway through KEGG orthologs, so not all of it need apply to this organism.
Class: Metabolism > Glycan biosynthesis and metabolism

Genes
* T1E_3167: Glycosyltransferase alg8 [K19290; EC 2.4.1.33]
* T1E_3166: Alginate biosynthesis protein alg44 [K19291; EC 2.4.1.33]
* algI (T1E_3159): putative poly [K19294]
* T1E_3158: Alginate biosynthesis protein algJ [K19295]
* algF (T1E_3157): Alginate biosynthesis protein algF [K19296]
* algX (T1E_3161): Alginate biosynthesis protein algX [K19293]
* T1E_0593: glycosyl transferase, putative [K21001]
* T1E_4164: serine O-acetyltransferase [K00640; EC 2.3.1.30]
* T1E_1087: Serine acetyltransferase-like protein [K00640; EC 2.3.1.30]
* cysE (T1E_1850): Serine O-acetyltransferase [K00640; EC 2.3.1.30]
* srpH (T1E_4630): Serine O-acetyltransferase [K00640; EC 2.3.1.30]
* exoZ (T1E_5302): acyltransferase 3 [K16568]
